A KEGG organism pathway
Organism: Wolbachia pipientis (Prokaryotes > Bacteria > Alphaproteobacteria > Wolbachia)
Derived from the reference map by orthology, which does not show that the pathway is active here.

Reactions
* Nicotinate D-ribonucleotide => Nicotinate D-ribonucleoside. Nicotinate D-ribonucleotide + H2O <=> Nicotinate D-ribonucleoside + Orthophosphate (R03346, EC 3.1.3.5). Catalysed by 5'/3'-nucleotidase: DEJ70_01165.
* NAD+ => NADP+. ATP + NAD+ <=> ADP + NADP+ (R00104, EC 2.7.1.23). Catalysed by NAD+ kinase: DEJ70_02005.
* Nicotinamide D-ribonucleotide => Nicotinamide-beta-riboside. Nicotinamide D-ribonucleotide + H2O <=> Nicotinamide-beta-riboside + Orthophosphate (R02323, EC 3.1.3.5). Catalysed by 5'/3'-nucleotidase: DEJ70_01165.

Name of this pathway: Nicotinate and nicotinamide metabolism - Wolbachia pipientis
KEGG pathway wpp00760
Class: Metabolism > Metabolism of cofactors and vitamins
